Butanoate metabolism in Colwellia aestuarii KCTC 12480
Subsystem of EMBL GEMs Colwellia aestuarii KCTC 12480, a genome-scale metabolic model of Colwellia aestuarii KCTC 12480. It holds 3 reactions and 2 genes.
The model file names no subsystems; reactions are grouped by the subsystem or pathway that their identifiers have in BiGG, VMH, KEGG or MetaCyc, so a group may be only a fragment of its pathway.

- NAD+ + R Acetoin -> H+ + NADH + Diacetyl in the cytosol. Acetoin dehydrogenase (EC 1.1.1.303), encoded by WP_077286568.1.
- NADP+ + R Acetoin -> H+ + NADPH + Diacetyl in the cytosol. Acetoin dehydrogenase, encoded by WP_077286568.1.
- CO2 + H2O <-> H+ + Bicarbonate in the cytosol. HCO3 equilibration reaction (EC 4.2.1.1), encoded by WP_077287020.1 (can also be spontaneous).